Path2Models BMID000000141357: Sesquiterpenoid and triterpenoid biosynthesis
Organism: Methylovorus sp. (strain MP688)
4 reactions and 2 genes.
The model assigns no subsystems; reactions are grouped by the KEGG pathway of their KEGG reaction, so a group may be only a fragment of its pathway. Arrows are two-way because the pipeline did not curate directions.

- 2 Farnesyl diphosphate <=> diphosphate(3-) + presqualene diphosphate in the intracellular. farnesyl-diphosphate:farnesyl-diphosphate farnesyltransferase (EC 2.5.1.-, 2.5.1.103, 2.5.1.21, 2.5.1.96), encoded by MetaCyc_GHJT_1493_MONOMER or MetaCyc_GHJT_1494_MONOMER.
- H(+) + presqualene diphosphate + NADPH <=> diphosphate(3-) + squalene + NADP(+) in the intracellular. presqualene-diphosphate diphosphate-lyase (reducing, squalene-forming) (EC 1.3.1.-, 1.3.1.96, 2.5.1.21), encoded by MetaCyc_GHJT_1493_MONOMER or MetaCyc_GHJT_1494_MONOMER.
- H(+) + (2E,6E)-farnesal + NADPH <=> (2E,6E)-farnesol + NADP(+) in the intracellular. 2-trans,6-trans-farnesol:NADP+ 1-oxidoreductase (EC 1.1.1.216), no gene assigned.
- H(+) + squalene + dioxygen + NADPH <=> (S)-2,3-epoxysqualene + H2O + NADP(+) in the intracellular. squalene,NADPH:oxygen oxidoreductase (2,3-epoxidizing) (EC 1.14.13.132, 1.14.99.7), no gene assigned.